Organism: Mus musculus (translated from human by orthology)
Evidence: text mining, prediction, high-throughput screens or automatic expansion of pathway diagrams; not curated as such by hand

Text-mined or predicted regulation:
Gata6 (Transcription factor GATA-6) induces transcription of [this gene product] [ExTRI; PMID 17620326]
Sp1 represses transcription of [this gene product] [ExTRI, GEREDB; PMID 17620326]
Sp3 (Transcription factor Sp3) induces transcription of [this gene product] [ExTRI; PMID 17620326]
Transcription factors without a cited paper, each regulates transcription of [this gene product]: Cebpa, Ctcf, E2f1, Egr1, Esr1, Fos, Foxa1, Gata2, Gata3, Prdm14, Tfap2c [PAZAR, DoRothEA confidence D]; Foxj2 [ReMap, DoRothEA confidence D]

Target: Clmp
Identifier: Q8R373
Protein name: CXADR-like membrane protein